# Sulfur metabolism - Pseudodesulfovibrio aespoeensis
KEGG pathway das00920
Organism: Pseudodesulfovibrio aespoeensis (Prokaryotes > Bacteria > Thermodesulfobacteriota > Pseudodesulfovibrio)
Projected from a reference pathway through KEGG orthologs, so not all of it need apply to this organism.
Class: Metabolism > Energy metabolism

## Dissimilatory sulfate reduction, sulfate => H2S (module M00596, complete in this genome)
1) Sulfate <=> Adenylyl sulfate. ATP + Sulfate <=> Diphosphate + Adenylyl sulfate (R00529, EC 2.7.7.4). Catalysed by sulfate adenylyltransferase: Daes_3035.
2) Adenylyl sulfate <=> Sulfite. AMP + Sulfite + FAD <=> Adenylyl sulfate + FADH2 (R08553, EC 1.8.99.2). Catalysed by adenylylsulfate reductase, subunit A: Daes_3033; adenylylsulfate reductase, subunit B: Daes_3034.
3) Sulfite <=> Protein-trisulfide. Protein-trisulfide + NAD+ + 3 H2O <=> Protein dithiol + Sulfite + NADH + H+ (R00861, EC 1.8.1.22). Catalysed by dissimilatory sulfite reductase alpha subunit: Daes_2985; dissimilatory sulfite reductase beta subunit: Daes_2984.
4) Protein-trisulfide <=> Hydrogen sulfide. Hydrogen sulfide + Protein dithiol + 2 p-Benzoquinone <=> Protein-trisulfide + 2 Hydroquinone (R13227, EC 1.8.5.10). Catalysed by [DsrC]-trisulfide reductase subunit M: Daes_0371; [DsrC]-trisulfide reductase subunit K: Daes_0370; [DsrC]-trisulfide reductase subunit J: Daes_0369; [DsrC]-trisulfide reductase subunit O: Daes_0368; [DsrC]-trisulfide reductase subunit P: Daes_0367.

## Cysteine biosynthesis, serine => cysteine (module M00021, complete in this genome)
1) L-Serine => O-Acetyl-L-serine. L-Serine + Acetyl-CoA <=> O-Acetyl-L-serine + CoA (R00586, EC 2.3.1.30). Catalysed by serine O-acetyltransferase: Daes_1707.
2) O-Acetyl-L-serine + Hydrogen sulfide => L-Cysteine. O-Acetyl-L-serine + Hydrogen sulfide <=> L-Cysteine + Acetate (R00897, EC 2.5.1.47). Catalysed by cysteine synthase: Daes_1706.

## Assimilatory sulfate reduction, sulfate => H2S (module M00176, partly present)
1) Sulfate <=> Adenylyl sulfate. Reaction R00529 (Daes_3035), as in step 1 of module M00596.
2) Adenylyl sulfate => 3'-Phosphoadenylyl sulfate. ATP + Adenylyl sulfate <=> ADP + 3'-Phosphoadenylyl sulfate (R00509, EC 2.7.1.25). Catalysed by adenylylsulfate kinase: Daes_1414, Daes_3147.
3) 3'-Phosphoadenylyl sulfate => Sulfite. Thioredoxin + 3'-Phosphoadenylyl sulfate <=> Thioredoxin disulfide + Sulfite + Adenosine 3',5'-bisphosphate (R02021, EC 1.8.4.8). Catalysed by phosphoadenosine phosphosulfate reductase: Daes_2376.
4) Sulfite <=> Hydrogen sulfide. Reaction R00858 or R00859. No gene is listed for this step.

## Further reactions
* 3'-Phosphoadenylyl sulfate => Adenylyl sulfate. 3'-Phosphoadenylyl sulfate + H2O <=> Adenylyl sulfate + Orthophosphate (R00508, EC 3.1.3.7). Catalysed by bifunctional oligoribonuclease and PAP phosphatase NrnA: Daes_2148.
* Thiosulfate <=> Hydrogen sulfide + Sulfite. Thiosulfate + Menaquinol <=> Sulfite + Hydrogen sulfide + Menaquinone (R10149, EC 1.8.5.5). Catalysed by thiosulfate reductase / polysulfide reductase chain A: Daes_1184, Daes_3179; thiosulfate reductase electron transport protein: Daes_1185.
* L-Homoserine => O-Succinyl-L-homoserine. Succinyl-CoA + L-Homoserine <=> CoA + O-Succinyl-L-homoserine (R01777, EC 2.3.1.46). Catalysed by homoserine O-acetyltransferase/O-succinyltransferase: Daes_3088.
* Trithionate + HO- + NAD+ + 2 H2O <=> 3 HSO3- + NADH + H+ (R00295, EC 1.8.1.22). Catalysed by dissimilatory sulfite reductase alpha subunit: Daes_2985; dissimilatory sulfite reductase beta subunit: Daes_2984.

## Modules complete in this genome
* Cysteine biosynthesis, serine => cysteine (M00021)
* Dissimilatory sulfate reduction, sulfate => H2S (M00596)
